A KEGG organism pathway
Organism: Roseibium algicola (Prokaryotes > Bacteria > Alphaproteobacteria > Roseibium)
The steps and any description are KEGG's general ones. This genome's genes are matched to them by orthology.

Reaction sequence 1:
1. D-Galactonate => 2-Dehydro-3-deoxy-D-galactonate. D-Galactonate <=> 2-Dehydro-3-deoxy-D-galactonate + H2O (R03033, EC 4.2.1.6). Catalysed by galactonate dehydratase: B0E33_05505, B0E33_07690.
2. 2-Dehydro-3-deoxy-D-galactonate => 2-Dehydro-3-deoxy-6-phospho-D-galactonate. ATP + 2-Dehydro-3-deoxy-D-galactonate <=> ADP + 2-Dehydro-3-deoxy-6-phospho-D-galactonate (R03387, EC 2.7.1.58). Catalysed by 2-dehydro-3-deoxygalactonokinase: B0E33_17025.
3. 2-Dehydro-3-deoxy-6-phospho-D-galactonate => D-Glyceraldehyde 3-phosphate. 2-Dehydro-3-deoxy-6-phospho-D-galactonate <=> Pyruvate + D-Glyceraldehyde 3-phosphate (R01064, EC 4.1.2.21). Catalysed by 2-dehydro-3-deoxyphosphogalactonate aldolase: B0E33_17020.
4. D-Glyceraldehyde 3-phosphate => 3-Phospho-D-glyceroyl phosphate. D-Glyceraldehyde 3-phosphate + Orthophosphate + NAD+ <=> 3-Phospho-D-glyceroyl phosphate + NADH + H+ (R01061, EC 1.2.1.12). Catalysed by glyceraldehyde 3-phosphate dehydrogenase (phosphorylating): B0E33_07010, B0E33_16340, B0E33_19725.
5. 3-Phospho-D-glyceroyl phosphate => 3-Phospho-D-glycerate. ATP + 3-Phospho-D-glycerate <=> ADP + 3-Phospho-D-glyceroyl phosphate (R01512, EC 2.7.2.3). Catalysed by phosphoglycerate kinase: B0E33_16325.

Reaction sequence 2 (genes listed for only part of it):
1. D-Galactose <=> alpha-D-Galactose (R10619, EC 5.1.3.3). Catalysed by aldose 1-epimerase: B0E33_07665, B0E33_07875.
2. alpha-D-Galactose => alpha-D-Galactose 1-phosphate. Reaction R01092. No gene is listed for this step.
3. alpha-D-Galactose 1-phosphate + UDP-glucose <=> UDP-alpha-D-galactose + D-Glucose 1-phosphate. Reaction R00955. No gene is listed for this step.
4. UDP-alpha-D-galactose <=> UDP-glucose. UDP-glucose <=> UDP-alpha-D-galactose (R00291, EC 5.1.3.2). Catalysed by UDP-glucose 4-epimerase: B0E33_13725, B0E33_17810, B0E33_18480.

Further reactions:
  Galactitol => D-Tagatose. Galactitol + NAD+ <=> D-Tagatose + NADH + H+ (R02928, EC 1.1.1.16). Catalysed by galactitol 2-dehydrogenase / sorbitol dehydrogenase: B0E33_17710.
  D-Galactose => D-Galactono-1,4-lactone. D-Galactose + NAD+ <=> D-Galactono-1,4-lactone + NADH + H+ (R01094, EC 1.1.1.48). Catalysed by D-galactose 1-dehydrogenase: B0E33_03985; galactose dehydrogenase: B0E33_17030.
  D-Galactose => D-Galactono-1,4-lactone. D-Galactose + NADP+ <=> D-Galactono-1,4-lactone + NADPH + H+ (R01097, EC 1.1.1.120, 1.1.1.48). Catalysed by D-galactose 1-dehydrogenase: B0E33_03985; galactose dehydrogenase: B0E33_17030.
  alpha-D-Glucose <=> alpha-D-Glucose 6-phosphate. ATP + alpha-D-Glucose <=> ADP + alpha-D-Glucose 6-phosphate (R01786, EC 2.7.1.2). Catalysed by glucokinase: B0E33_07985, B0E33_11165.
  Galactan => D-Galactose. Galactan + H2O <=> D-Galactose + Galactan (R01105, EC 3.2.1.23). Catalysed by beta-galactosidase: B0E33_17010.
  alpha-D-Galactosyl-(1->3)-1D-myo-inositol <=> D-Galactose + myo-Inositol. alpha-D-Galactosyl-(1->3)-1D-myo-inositol + H2O <=> myo-Inositol + D-Galactose (R01194, EC 3.2.1.22). Catalysed by alpha-galactosidase: B0E33_17035.
  Raffinose => Sucrose. Raffinose + H2O <=> D-Galactose + Sucrose (R01103, EC 3.2.1.22). Catalysed by alpha-galactosidase: B0E33_17035.
  Sucrose => D-Glucose + D-Fructose. Sucrose + H2O <=> D-Fructose + D-Glucose (R00801, EC 3.2.1.20, 3.2.1.26). Catalysed by alpha-glucosidase: B0E33_07325, B0E33_15425; beta-fructofuranosidase: B0E33_03130.
  Raffinose => Melibiose. Raffinose + H2O <=> Melibiose + D-Fructose (R02410, EC 3.2.1.26). Catalysed by beta-fructofuranosidase: B0E33_03130.
  Melibiose => D-Galactose + D-Glucose. Melibiose + H2O <=> D-Galactose + D-Glucose (R01101, EC 3.2.1.22). Catalysed by alpha-galactosidase: B0E33_17035.
  Stachyose => D-Galactose + Raffinose. Stachyose + H2O <=> Raffinose + D-Galactose (R03634, EC 3.2.1.22). Catalysed by alpha-galactosidase: B0E33_17035.
  Stachyose => D-Gal alpha 1->6D-Gal alpha 1->6D-Glucose. Stachyose + H2O <=> D-Gal alpha 1->6D-Gal alpha 1->6D-Glucose + D-Fructose (R03635, EC 3.2.1.26). Catalysed by beta-fructofuranosidase: B0E33_03130.
  D-Gal alpha 1->6D-Gal alpha 1->6D-Glucose => Melibiose + D-Galactose. D-Gal alpha 1->6D-Gal alpha 1->6D-Glucose + H2O <=> D-Galactose + Melibiose (R05549, EC 3.2.1.22). Catalysed by alpha-galactosidase: B0E33_17035.
  D-Glucose 1-phosphate <=> UDP-glucose. UTP + D-Glucose 1-phosphate <=> Diphosphate + UDP-glucose (R00289, EC 2.7.7.9). Catalysed by UTP--glucose-1-phosphate uridylyltransferase: B0E33_26620.
  D-Glucose 1-phosphate <=> alpha-D-Glucose 6-phosphate (R00959, EC 5.4.2.2). Catalysed by phosphomannomutase / phosphoglucomutase: B0E33_07880.
  3-beta-D-Galactosyl-sn-glycerol <=> Glycerol + D-Galactose. 3-beta-D-Galactosyl-sn-glycerol + H2O <=> D-Galactose + Glycerol (R01104, EC 3.2.1.22). Catalysed by alpha-galactosidase: B0E33_17035.
  Epimelibiose <=> D-Mannose + D-Galactose. Epimelibiose + H2O <=> D-Mannose + D-Galactose (R01329, EC 3.2.1.22). Catalysed by alpha-galactosidase: B0E33_17035.
  Melibiitol <=> D-Sorbitol + D-Galactose. Melibiitol + H2O <=> D-Sorbitol + D-Galactose (R02926, EC 3.2.1.22). Catalysed by alpha-galactosidase: B0E33_17035.

Name of this pathway: Galactose metabolism - Roseibium algicola
KEGG pathway lagg00052
Class: Metabolism > Carbohydrate metabolism

Modules complete in this genome:
  Galactonate degradation, De Ley-Doudoroff pathway, galactonate => glycerate-3P (M00552)
